Pathway: Phosphonate and phosphinate metabolism - Alicyclobacillus fastidiosus
KEGG pathway afas00440
Organism: Alicyclobacillus fastidiosus (Prokaryotes > Bacteria > Bacilli > Alicyclobacillus)
The steps and any description are KEGG's general ones. This genome's genes are matched to them by orthology.
Class: Metabolism > Metabolism of other amino acids

Reactions
  Phosphonoacetaldehyde => Acetaldehyde. Phosphonoacetaldehyde + H2O <=> Acetaldehyde + Orthophosphate (R00747, EC 3.11.1.1). Catalysed by phosphonoacetaldehyde hydrolase: NZD89_16425.
  Methylphosphonate => alpha-D-Ribose 1-methylphosphonate 5-triphosphate. ATP + Methylphosphonate <=> alpha-D-Ribose 1-methylphosphonate 5-triphosphate + Adenine (R10185, EC 2.7.8.37). Catalysed by alpha-D-ribose 1-methylphosphonate 5-triphosphate synthase subunit PhnL: phnL (NZD89_12590); alpha-D-ribose 1-methylphosphonate 5-triphosphate synthase subunit PhnI: NZD89_12520, NZD89_12575.
  alpha-D-Ribose 1-methylphosphonate 5-phosphate => Methane + alpha-D-Ribose 1,2-cyclic phosphate 5-phosphate. alpha-D-Ribose 1-methylphosphonate 5-phosphate + S-Adenosyl-L-methionine + Reduced acceptor <=> alpha-D-Ribose 1,2-cyclic phosphate 5-phosphate + Methane + L-Methionine + 5'-Deoxyadenosine + Acceptor (R10204, EC 4.7.1.1). Catalysed by alpha-D-ribose 1-methylphosphonate 5-phosphate C-P lyase: NZD89_12525, NZD89_12580.
  2-Aminoethylphosphonate => Phosphonoacetaldehyde. 2-Aminoethylphosphonate + Pyruvate <=> Phosphonoacetaldehyde + L-Alanine (R04152, EC 2.6.1.37). Catalysed by 2-aminoethylphosphonate-pyruvate transaminase: phnW (NZD89_16415).
  (1R)-(2-Amino-1-hydroxyethyl)phosphonate => Phosphonoacetaldehyde. (1R)-(2-Amino-1-hydroxyethyl)phosphonate <=> Phosphonoacetaldehyde + Ammonia (R13195, EC 4.3.1.33). Catalysed by (R)-1-hydroxy-2-aminoethylphosphonate ammonia-lyase: NZD89_16420.
